AGORA2 Lactobacillus fermentum 28 3 CHN: Unassigned
Organism: Lactobacillus fermentum 28 3 CHN
4 reactions and 7 genes.
Reactions are grouped by the subsystem they have in other AGORA2 strains.

reaction | equation | compartment | EC | gene rule | PMID
Oxaloacetate Decarboxylase | H+ + Oxaloacetate => CO2 + Pyruvate | cytoplasm | 1.1.1.38, 1.1.1.40, 4.1.1.-, 4.1.1.3 | HMPREF0513_RS05445 or WP_004563229.1 | -
ATP:(R)-Glycerate 3-Phosphotransferase Ec:2.7.1.31 | ATP + D-glycerate => 3-Phospho-D-glycerate + ADP + H+ | cytoplasm | 2.7.1.31 | HMPREF0513_RS07035 or WP_003685982.1 or HMPREF0513_RS00425 or FA028_RS06445 [WP_003683053.1] | -
Isocitrate:NADP+ Oxidoreductase (Decarboxylating) Ec:1.1.1.42 | Isocitrate + NADP+ <=> oxalatosuccinate(3-) + H+ + NADPH | cytoplasm | 1.1.1.42 | HMPREF0513_RS00420 | -
Oxalosuccinate:NADP+ Oxidoreductase (Decarboxylating) Ec:1.1.1.42 | oxalatosuccinate(3-) + H+ => 2-Oxoglutarate + CO2 | cytoplasm | 1.1.1.42 | HMPREF0513_RS00420 | -

Genes: HMPREF0513_RS05445, WP_004563229.1, HMPREF0513_RS00420, HMPREF0513_RS07035, WP_003685982.1, HMPREF0513_RS00425, FA028_RS06445